Pathway: Benzoate degradation - Leptospirillum ferrooxidans
KEGG pathway lfc00362
Organism: Leptospirillum ferrooxidans (Prokaryotes > Bacteria > Nitrospirota > Leptospirillum)
Derived from the reference map by orthology, which does not show that the pathway is active here.
Class: Metabolism > Xenobiotics biodegradation and metabolism

## Reactions
* Cyclohexane-1-carboxylate => trans-4-Hydroxycyclohexanecarboxylate. Cyclohexane-1-carboxylate + 2 Reduced ferredoxin + Oxygen + 2 H+ <=> trans-4-Hydroxycyclohexanecarboxylate + 2 Oxidized ferredoxin + H2O (R13327, EC 1.14.15.40). Catalysed by ferredoxin, 2Fe-2S: LFE_1385, LFE_1852, LFE_2378.
* 2-Carboxy-2,5-dihydro-5-oxofuran-2-acetate <=> 2-Oxo-2,3-dihydrofuran-5-acetate. 2-Carboxy-2,5-dihydro-5-oxofuran-2-acetate <=> 2-Oxo-2,3-dihydrofuran-5-acetate + CO2 (R03470, EC 4.1.1.44). Catalysed by 4-carboxymuconolactone decarboxylase: LFE_1003.
* (S)-3-Hydroxybutanoyl-CoA => Acetoacetyl-CoA. (S)-3-Hydroxybutanoyl-CoA + NADP+ <=> Acetoacetyl-CoA + NADPH + H+ (R01976, EC 1.1.1.157). Catalysed by 3-hydroxybutyryl-CoA dehydrogenase: LFE_0939.
